# Glycerolipid metabolism - Hydrogenovibrio marinus
KEGG pathway hmar00561
Organism: Hydrogenovibrio marinus (Prokaryotes > Bacteria > other Gammaproteobacteria > Hydrogenovibrio)
Projected from a reference pathway through KEGG orthologs, so not all of it need apply to this organism.
Class: Metabolism > Lipid metabolism

Reactions
  1-Acyl-sn-glycerol 3-phosphate => Phosphatidate. Phosphatidate + CoA <=> 1-Acyl-sn-glycerol 3-phosphate + Acyl-CoA (R02241, EC 2.3.1.51). Catalysed by 1-acyl-sn-glycerol-3-phosphate acyltransferase: HVMH_0386.
  Acyl phosphate + sn-Glycerol 3-phosphate => 1-Acyl-sn-glycerol 3-phosphate. Acyl phosphate + sn-Glycerol 3-phosphate <=> 1-Acyl-sn-glycerol 3-phosphate + Orthophosphate (R12241, EC 2.3.1.275). Catalysed by acyl phosphate:glycerol-3-phosphate acyltransferase: plsY (HVMH_0449).
  1,2-Diacyl-sn-glycerol => Phosphatidate. ATP + 1,2-Diacyl-sn-glycerol <=> ADP + Phosphatidate (R02240, EC 2.7.1.107). Catalysed by diacylglycerol kinase (ATP): dgkA (HVMH_1745).
  1,2-Diacyl-sn-glycerol => 1,2-Diacyl-3-alpha-D-glucosyl-sn-glycerol. UDP-glucose + 1,2-Diacyl-sn-glycerol <=> UDP + 1,2-Diacyl-3-alpha-D-glucosyl-sn-glycerol (R10850, EC 2.4.1.337). Catalysed by 1,2-diacylglycerol 3-alpha-glucosyltransferase/glucuronosyltransferase: HVMH_0998.
  D-Glycerate => 2-Phospho-D-glycerate. D-Glycerate + ATP <=> 2-Phospho-D-glycerate + ADP (R08572, EC 2.7.1.165). Catalysed by glycerate 2-kinase: HVMH_1039.
  Glycerol <=> D-Glyceraldehyde. Glycerol + NADP+ <=> D-Glyceraldehyde + NADPH + H+ (R01041, EC 1.1.1.2). Catalysed by alcohol dehydrogenase (NADP+): HVMH_1154, HVMH_1156.
  Acyl-[acyl-carrier protein] => Acyl phosphate. Acyl-[acyl-carrier protein] + Orthophosphate <=> Acyl phosphate + Acyl-carrier protein (R12240, EC 2.3.1.274). Catalysed by phosphate acyltransferase: plsX (HVMH_1632).
